Organism: Marinilactibacillus 15R, genome GCF_001895285.1 (Bacilli); 1 of 2 orthologous groups of one pathway present.

- AdhE, Succinate-semialdehyde dehydrogenase (COG1012; EC 1.2.1.16): BKP56_RS01095 (WP_072693346.1, 467 aa), BKP56_RS03345 (WP_072693704.1, 371 aa), BKP56_RS03850 (WP_072693786.1, 456 aa), BKP56_RS09685 (WP_072694881.1, 871 aa)
Not found in this genome: PutA (COG0506)

Pathway or system: Proline degradation.
